Pathway: Glycine, serine and threonine metabolism - Ligilactobacillus salivarius CECT 5713
KEGG pathway lsi00260
Organism: Ligilactobacillus salivarius CECT 5713 (Prokaryotes > Bacteria > Bacilli > Ligilactobacillus)
Derived from the reference map by orthology, which does not show that the pathway is active here.
Class: Metabolism > Amino acid metabolism

Threonine biosynthesis, aspartate => homoserine => threonine (module M00018, complete in this genome)
(1) L-Aspartate => 4-Phospho-L-aspartate. ATP + L-Aspartate <=> ADP + 4-Phospho-L-aspartate (R00480, EC 2.7.2.4). Catalysed by aspartate kinase: lysC (HN6_00872).
(2) 4-Phospho-L-aspartate => L-Aspartate 4-semialdehyde. L-Aspartate 4-semialdehyde + Orthophosphate + NADP+ <=> 4-Phospho-L-aspartate + NADPH + H+ (R02291, EC 1.2.1.11). Catalysed by aspartate-semialdehyde dehydrogenase: asd (HN6_00260).
(3) L-Aspartate 4-semialdehyde <=> L-Homoserine. L-Homoserine + NAD+ <=> L-Aspartate 4-semialdehyde + NADH + H+ (R01773, EC 1.1.1.3). Catalysed by homoserine dehydrogenase: thrA (HN6_01266). Alternatively: L-Homoserine + NADP+ <=> L-Aspartate 4-semialdehyde + NADPH + H+ (R01775, EC 1.1.1.3). Catalysed by homoserine dehydrogenase: thrA.
(4) L-Homoserine => O-Phospho-L-homoserine. ATP + L-Homoserine <=> ADP + O-Phospho-L-homoserine (R01771, EC 2.7.1.39). Catalysed by homoserine kinase: thrB (HN6_01265).
(5) O-Phospho-L-homoserine => L-Threonine. O-Phospho-L-homoserine + H2O <=> L-Threonine + Orthophosphate (R01466, EC 4.2.3.1). Catalysed by threonine synthase: thrC (HN6_01268).

Serine biosynthesis, glycerate-3P => serine (module M00020, partly present)
(1) 3-Phospho-D-glycerate <=> 3-Phosphonooxypyruvate. 3-Phospho-D-glycerate + NAD+ <=> 3-Phosphonooxypyruvate + NADH + H+ (R01513, EC 1.1.1.95). Catalysed by D-3-phosphoglycerate dehydrogenase / 2-oxoglutarate reductase: serA (HN6_00083).
(2) 3-Phosphonooxypyruvate <=> O-Phospho-L-serine. O-Phospho-L-serine + 2-Oxoglutarate <=> 3-Phosphonooxypyruvate + L-Glutamate (R04173, EC 2.6.1.52). Catalysed by phosphoserine aminotransferase: serC (HN6_00082).
(3) O-Phospho-L-serine => L-Serine. Reaction R00582. No gene is listed for this step.

Further reactions
  Glycine <=> L-Serine. 5,10-Methylenetetrahydrofolate + Glycine + H2O <=> Tetrahydrofolate + L-Serine (R00945, EC 2.1.2.1). Catalysed by glycine hydroxymethyltransferase: glyA (HN6_00726).
  L-Serine => Pyruvate. L-Serine <=> Pyruvate + Ammonia (R00220, EC 4.3.1.17). Catalysed by L-serine dehydratase: sdaA (HN6_01658), sdaB (HN6_01659).
  Dihydrolipoylprotein => Lipoylprotein. Dihydrolipoylprotein + NAD+ <=> Lipoylprotein + NADH + H+ (R03815, EC 1.8.1.4). Catalysed by dihydrolipoyl dehydrogenase: lpd (HN6_00133).
  D-Glycerate <=> Hydroxypyruvate. D-Glycerate + NAD+ <=> Hydroxypyruvate + NADH + H+ (R01388, EC 1.1.1.29). Catalysed by glycerate dehydrogenase: serA (HN6_00908).
  D-Glycerate => 2-Phospho-D-glycerate. D-Glycerate + ATP <=> 2-Phospho-D-glycerate + ADP (R08572, EC 2.7.1.165). Catalysed by glycerate 2-kinase: HN6_01427.
  2-Phospho-D-glycerate <=> 3-Phospho-D-glycerate (R01518, EC 5.4.2.11). Catalysed by 2,3-bisphosphoglycerate-dependent phosphoglycerate mutase: gpmA (HN6_01031), gpmA (HN6_01245).

Modules complete in this genome
  Threonine biosynthesis, aspartate => homoserine => threonine (M00018)
